A KEGG organism pathway
Organism: Brevundimonas bullata (Prokaryotes > Bacteria > Alphaproteobacteria > Brevundimonas)
The steps and any description are KEGG's general ones. This genome's genes are matched to them by orthology.

[Reaction sequence 1]
(1) Phosphoenolpyruvate + CO2 => Oxaloacetate. Orthophosphate + Oxaloacetate <=> H2O + Phosphoenolpyruvate + CO2 (R00345, EC 4.1.1.31). Catalysed by phosphoenolpyruvate carboxylase: ppc (U0030_15190).
(2) Oxaloacetate => (S)-Malate. (S)-Malate + NAD+ <=> Oxaloacetate + NADH + H+ (R00342, EC 1.1.1.37). Catalysed by malate dehydrogenase: mdh (U0030_16405).

[Reaction sequence 2]
(1) (S)-Malate <=> Pyruvate + CO2. (S)-Malate + NADP+ <=> Pyruvate + CO2 + NADPH + H+ (R00216, EC 1.1.1.40). Catalysed by malate dehydrogenase (oxaloacetate-decarboxylating)(NADP+): U0030_15430.
(2) Pyruvate => Phosphoenolpyruvate. ATP + Pyruvate + Orthophosphate <=> AMP + Phosphoenolpyruvate + Diphosphate (R00206, EC 2.7.9.1). Catalysed by pyruvate, orthophosphate dikinase: ppdK (U0030_11520).

[Reaction sequence 3 (genes listed for only part of it)]
(1) CO2 + D-Ribulose 1,5-bisphosphate => 3-Phospho-D-glycerate. Reaction R00024. No gene is listed for this step.
(2) 3-Phospho-D-glycerate => 3-Phospho-D-glyceroyl phosphate. ATP + 3-Phospho-D-glycerate <=> ADP + 3-Phospho-D-glyceroyl phosphate (R01512, EC 2.7.2.3). Catalysed by phosphoglycerate kinase: U0030_11725.
(3) 3-Phospho-D-glyceroyl phosphate => D-Glyceraldehyde 3-phosphate. D-Glyceraldehyde 3-phosphate + Orthophosphate + NAD+ <=> 3-Phospho-D-glyceroyl phosphate + NADH + H+ (R01061, EC 1.2.1.12). Catalysed by glyceraldehyde 3-phosphate dehydrogenase (phosphorylating): gap (U0030_11720).
(4) D-Glyceraldehyde 3-phosphate <=> Glycerone phosphate (R01015, EC 5.3.1.1). Catalysed by triosephosphate isomerase (TIM): tpiA (U0030_06825).
(5) D-Glyceraldehyde 3-phosphate + Glycerone phosphate => D-Fructose 1,6-bisphosphate. D-Fructose 1,6-bisphosphate <=> Glycerone phosphate + D-Glyceraldehyde 3-phosphate (R01068, EC 4.1.2.13). Catalysed by fructose-bisphosphate aldolase, class II: fba (U0030_02140).
(6) D-Fructose 1,6-bisphosphate => D-Fructose 6-phosphate. D-Fructose 1,6-bisphosphate + H2O <=> D-Fructose 6-phosphate + Orthophosphate (R00762, EC 3.1.3.11). Catalysed by fructose-1,6-bisphosphatase I: U0030_03120.
(7) D-Fructose 6-phosphate + D-Glyceraldehyde 3-phosphate <=> D-Erythrose 4-phosphate + D-Xylulose 5-phosphate (R01067, EC 2.2.1.1). Catalysed by transketolase: tkt (U0030_11690).
(8) D-Erythrose 4-phosphate + Glycerone phosphate => Sedoheptulose 1,7-bisphosphate. Sedoheptulose 1,7-bisphosphate <=> Glycerone phosphate + D-Erythrose 4-phosphate (R01829, EC 4.1.2.13). Catalysed by fructose-bisphosphate aldolase, class II: fba.
(9) From the product of step 7: D-Erythrose 4-phosphate + D-Fructose 6-phosphate => Sedoheptulose 7-phosphate + D-Glyceraldehyde 3-phosphate. Sedoheptulose 7-phosphate + D-Glyceraldehyde 3-phosphate <=> D-Erythrose 4-phosphate + D-Fructose 6-phosphate (R08575, EC 2.2.1.2). Catalysed by transaldolase: fsa (U0030_14185).
(10) From the product of step 8: Sedoheptulose 1,7-bisphosphate => Sedoheptulose 7-phosphate. Reaction R01845. No gene is listed for this step.
(11) Sedoheptulose 7-phosphate + D-Glyceraldehyde 3-phosphate <=> D-Ribose 5-phosphate + D-Xylulose 5-phosphate (R01641, EC 2.2.1.1). Catalysed by transketolase: tkt.
(12) D-Ribose 5-phosphate <=> D-Ribulose 5-phosphate (R01056, EC 5.3.1.6). Catalysed by ribose 5-phosphate isomerase A: rpiA (U0030_06135).
(13) From the product of step 11: D-Xylulose 5-phosphate => D-Ribulose 5-phosphate. D-Ribulose 5-phosphate <=> D-Xylulose 5-phosphate (R01529, EC 5.1.3.1). Catalysed by ribulose-phosphate 3-epimerase: rpe (U0030_16475).
(14) D-Ribulose 5-phosphate => D-Ribulose 1,5-bisphosphate. Reaction R01523. No gene is listed for this step.

The pathway described above: Carbon fixation in photosynthetic organisms - Brevundimonas bullata
KEGG pathway bbul00710
Class: Metabolism > Energy metabolism

[Modules complete in this genome]
* CAM (Crassulacean acid metabolism), dark (M00168)
* CAM (Crassulacean acid metabolism), light (M00169)
